A KEGG organism pathway
Organism: Rhinolophus ferrumequinum (greater horseshoe bat) (Eukaryotes > Animals > Mammals > Chiroptera)
Derived from the reference map by orthology, which does not show that the pathway is active here.

[Interactions and regulation (reference wiring, genes placed by orthology)]
* Methanearsonous acid inhibits SDHA group (SDHA, SDHB, SDHC, SDHD, 117011776 [SDHB], 117032512 [SDHC]) and COX7A2L group (COX7A2L, 117016057 [COX4], 117034638 [COX4], 117020379 [COX5A], 117023549 [COX5A], 117019269 [COX5B], 117021499 [COX5B], 117014513 [COX6A], 117017226 [COX6A], 117019821 [COX6A], 117025940 [COX6B], 117030151 [COX6B], 117030283 [COX6B], 117034994 [COX6B], 117035277 [COX6B], 117016215 [COX6C], 117018742 [COX6C], 117022352 [COX6C], 117027440 [COX6C], 117029880 [COX6C], 117034035 [COX6C], 117013867 [COX7A], 117020750 [COX7A], 117034995 [COX7A], 117017505 [COX7B], 117022452 [COX7B], 117025637 [COX7B], 117034361 [COX7B], 117017295 [COX7C], 117020688 [COX7C], 117023071 [COX7C], 117025294 [COX7C], 117027340 [COX7C], 117034022 [COX7C], 117037164 [COX7C], 117030626 [COX8]).
* Dimethylarsinous acid inhibits SDHA group.
* Cadmium inhibits 117034844 [UQCRFS1] group (117034844 [UQCRFS1], 117033878 [CYC1], 117037269 [QCR1], 117019626 [QCR2], 117026818 [QCR6], 117027358 [QCR7], 117033558 [QCR7], 117017112 [QCR8], 117017273 [QCR9], 117025581 [QCR9], 117038111 [QCR9], 117037575 [QCR10]).
* Cadmium indirectly represses expression of SOD1.
* DDT indirectly inhibits SOD1.
* Lead inhibits SOD1 and CAT.
* Benzo[a]pyrene activates AHR.
* AHR induces expression of 117024155 [CYP1A1] and 117033397 [CYP1B1].
* 2,3,7,8-Tetrachlorodibenzodioxin activates AHR.
* 2,2',4,4'-Tetrabromodiphenyl ether indirectly induces expression of the complex of NOX4 + 117035466 [CYBA].
* The complex of NOX4 + 117035466 [CYBA] activates Superoxide.
* 4-(N-Nitrosomethylamino)-1-(3-pyridyl)-1-butanone indirectly induces expression of the complex of 117035466 [CYBA] + NCF1 + NCF2 + NOX1.
* The complex of 117035466 [CYBA] + NCF1 + NCF2 + NOX1 activates Superoxide.
* EGF activates EGFR.
* EGFR activates GRB2 and PIK3R1 group (PIK3R1, PIK3R3, PIK3R2, PIK3CD, PIK3CA, PIK3CB).
* GRB2 activates SOS2/SOS1.
* SOS2/SOS1 activates HRAS group (HRAS, KRAS, NRAS, 117013636 [HRAS]).
* HRAS group activates BRAF/RAF1/ARAF and MAPK14 group (MAPK14, MAPK13, MAPK11, MAPK12).
* BRAF/RAF1/ARAF activates MAP2K1/MAP2K2 by phosphorylation.
* MAP2K1/MAP2K2 activates MAPK1 by phosphorylation.
* MAPK1 activates JUN/FOS.
* MAPK14 group activates JUN/FOS.
* PIK3R1 group activates RAC1.
* PIK3R1 group activates Phosphatidylinositol-3,4,5-trisphosphate.
* RAC1 activates the complex of 117035466 [CYBA] + NCF1 + NCF2 + NOX1.
* Phosphatidylinositol-3,4,5-trisphosphate inhibits PTEN by dephosphorylation.
* Phosphatidylinositol-3,4,5-trisphosphate activates AKT3/AKT1/AKT2 and PDPK1.
* AKT3/AKT1/AKT2 inhibits FOXO3 and BAD by phosphorylation.
* PDPK1 activates AKT3/AKT1/AKT2 by phosphorylation.
* HGF activates MET.
* MET activates PIK3R1 group and GRB2.
* Benzo[a]pyrene indirectly induces expression of the complex of 117035466 [CYBA] + NCF1 + NCF2 + NOX1.
* Reactive oxygen species inhibits PTEN, PTPN1, PTPRJ group (PTPRJ, ACP1, PTPN11, 117036748 [ACP1], 117026506 [PTPN11]) and KEAP1.
* Reactive oxygen species activates MAP3K5, CHUK/IKBKB/IKBKG, PLD2/PLD1, MAP3K14 and HIF1A.
* MAP3K5 activates MAP2K4/MAP2K7 and MAPK14 group.
* MAP2K4/MAP2K7 activates MAPK9 group (MAPK9, MAPK10, MAPK8, 117026302 [JNK]) by phosphorylation.
* MAPK9 group activates JUN/FOS.
* PTPN1 inhibits MET by dephosphorylation.
* PTPRJ group inhibits SRC and PTK2.
* SRC activates ABL1/ABL2.
* SRC activates PRKCD by phosphorylation.
* PRKCD activates PRKD1/PRKD3/PRKD2 by phosphorylation.
* PRKD1/PRKD3/PRKD2 activates CHUK/IKBKB/IKBKG.
* CHUK/IKBKB/IKBKG phosphorylates NFKBIA.
* ABL1/ABL2 activates PRKD1/PRKD3/PRKD2 by phosphorylation.
* MAP3K14 activates RELA/NFKB1.
* PLD2/PLD1 activates PRKD1/PRKD3/PRKD2.
* KEAP1 inhibits NFE2L2.
* NFE2L2 induces expression of NQO1, HMOX1 and AKR1A1.
* The complex of HIF1A + ARNT induces expression of VEGFA.

[Genes]
* AKR1A1 (117027741): aldo-keto reductase family 1 member A1 [K00002; EC 1.1.1.2]
* 117033746: carbonyl reductase [NADPH] 1 isoform X1 [K00079; EC 1.1.1.184, 1.1.1.189, 1.1.1.197]
* SDHA (117024859): succinate dehydrogenase [ubiquinone] flavoprotein subunit, mitochondrial [K00234; EC 1.3.5.1]
* 117011776: succinate dehydrogenase [ubiquinone] iron-sulfur subunit, mitochondrial-like [K00235; EC 1.3.5.1]
* SDHB (117026990): succinate dehydrogenase [ubiquinone] iron-sulfur subunit, mitochondrial [K00235; EC 1.3.5.1]
* SDHC (117014790): succinate dehydrogenase cytochrome b560 subunit, mitochondrial isoform X1 [K00236]
* 117032512: succinate dehydrogenase cytochrome b560 subunit, mitochondrial-like [K00236]
* SDHD (117031294): succinate dehydrogenase [ubiquinone] cytochrome b small subunit, mitochondrial [K00237]
* NQO1 (117034265): NAD(P)H dehydrogenase [quinone] 1 [K00355; EC 1.6.5.2]
* 117034844: cytochrome b-c1 complex subunit Rieske, mitochondrial [K00411; EC 7.1.1.8]
* 117033878: ubiquinol-cytochrome c reductase cytochrome c1 subunit [K00413]
* 117037269: ubiquinol-cytochrome c reductase core subunit 1 [K00414]
* 117019626: ubiquinol-cytochrome c reductase core subunit 2 [K00415]
* 117026818: ubiquinol-cytochrome c reductase subunit 6 [K00416]
* 117027358: ubiquinol-cytochrome c reductase subunit 7 [K00417]
* 117033558: ubiquinol-cytochrome c reductase subunit 7 [K00417]
* 117017112: ubiquinol-cytochrome c reductase subunit 8 [K00418]
* 117017273: ubiquinol-cytochrome c reductase subunit 9 [K00419]
* 117025581: ubiquinol-cytochrome c reductase subunit 9 [K00419]
* 117038111: ubiquinol-cytochrome c reductase subunit 9 [K00419]
* 117037575: ubiquinol-cytochrome c reductase subunit 10 [K00420]
* HMOX1 (117029268): heme oxygenase 1 [K00510; EC 1.14.14.18]
* GSTM3 (117014255): glutathione S-transferase Mu 3 [K00799; EC 2.5.1.18]
* MGST3 (117014493): microsomal glutathione S-transferase 3 [K00799; EC 2.5.1.18]
* 117014511: glutathione S-transferase Mu 1 [K00799; EC 2.5.1.18]
* 117014512: glutathione S-transferase Mu 1 [K00799; EC 2.5.1.18]
* 117017202: glutathione S-transferase theta-3-like isoform X1 [K00799; EC 2.5.1.18]
* 117017588: glutathione S-transferase theta-4-like [K00799; EC 2.5.1.18]
* 117017622: glutathione S-transferase A4 [K00799; EC 2.5.1.18]
* 117017636: glutathione S-transferase A4-like isoform X1 [K00799; EC 2.5.1.18]
* 117017875: glutathione S-transferase theta-2B-like [K00799; EC 2.5.1.18]
* GSTT2B (117017876): LOW QUALITY PROTEIN: glutathione S-transferase theta-2B [K00799; EC 2.5.1.18]
* 117020738: glutathione S-transferase A2 isoform X1 [K00799; EC 2.5.1.18]
* 117026457: microsomal glutathione S-transferase 3-like [K00799; EC 2.5.1.18]
* 117028084: glutathione S-transferase Mu 4-like [K00799; EC 2.5.1.18]
* MGST1 (117029065): microsomal glutathione S-transferase 1 [K00799; EC 2.5.1.18]
* 117033447: microsomal glutathione S-transferase 3-like [K00799; EC 2.5.1.18]
* GSTO2 (117035793): glutathione S-transferase omega-2 isoform X1 [K00799; EC 2.5.1.18]
* GSTO1 (117035988): glutathione S-transferase omega-1 [K00799; EC 2.5.1.18]
* MGST2 (117038400): microsomal glutathione S-transferase 2 isoform X1 [K00799; EC 2.5.1.18]
* PIK3CD (117027443): phosphatidylinositol 4,5-bisphosphate 3-kinase catalytic subunit delta isoform isoform X1 [K00922; EC 2.7.1.153]
* PIK3CA (117035064): phosphatidylinositol 4,5-bisphosphate 3-kinase catalytic subunit alpha isoform [K00922; EC 2.7.1.153]
* PIK3CB (117037029): phosphatidylinositol 4,5-bisphosphate 3-kinase catalytic subunit beta isoform [K00922; EC 2.7.1.153]
* PTEN (117035771): phosphatidylinositol 3,4,5-trisphosphate 3-phosphatase and dual-specificity protein phosphatase PTEN isoform X1 [K01110; EC 3.1.3.16, 3.1.3.48, 3.1.3.67]
* PLD2 (117013723): phospholipase D2 isoform X1 [K01115; EC 3.1.4.4]
* PLD1 (117034828): phospholipase D1 isoform X1 [K01115; EC 3.1.4.4]
* EPHX1 (117018666): epoxide hydrolase 1 [K01253; EC 3.3.2.9]
* ATP5PB (117014298): ATP synthase F(0) complex subunit B1, mitochondrial [K02127]
* ATP5MC1 (117012683): ATP synthase F(0) complex subunit C1, mitochondrial [K02128]
* 117024956: ATP synthase F(0) complex subunit C3, mitochondrial-like [K02128]
* ATP5MC3 (117026293): ATP synthase F(0) complex subunit C3, mitochondrial [K02128]
* ATP5MC2 (117029333): ATP synthase F(0) complex subunit C2, mitochondrial [K02128]
* 117030064: ATP synthase F(0) complex subunit C2, mitochondrial-like [K02128]
* 117033685: ATP synthase F(0) complex subunit C2, mitochondrial [K02128]
* ATP5PF (117035623): ATP synthase-coupling factor 6, mitochondrial [K02131]
* ATP5F1A (117011871): ATP synthase subunit alpha, mitochondrial [K02132]
* 117020068: LOW QUALITY PROTEIN: ATP synthase subunit alpha, mitochondrial-like [K02132]
* ATP5F1B (117029084): ATP synthase subunit beta, mitochondrial [K02133; EC 7.1.2.2]
* ATP5F1D (117038065): ATP synthase subunit delta, mitochondrial isoform X1 [K02134]
* ATP5F1E (117015787): ATP synthase subunit epsilon, mitochondrial [K02135]
* 117011791: LOW QUALITY PROTEIN: ATP synthase subunit gamma, mitochondrial-like [K02136]
* ATP5F1C (117019150): ATP synthase subunit gamma, mitochondrial isoform X1 [K02136]
* 117019165: LOW QUALITY PROTEIN: ATP synthase subunit O, mitochondrial-like [K02137]
* 117028724: ATP synthase subunit O, mitochondrial-like [K02137]
* 117031868: LOW QUALITY PROTEIN: ATP synthase subunit O, mitochondrial-like [K02137]
* ATP5PO (117038469): ATP synthase subunit O, mitochondrial [K02137]
* ATP5PD (117012942): ATP synthase subunit d, mitochondrial [K02138]
* 117019935: ATP synthase subunit d, mitochondrial-like [K02138]
* 117033824: ATP synthase subunit d, mitochondrial-like [K02138]
* BAD (117030073): bcl2-associated agonist of cell death [K02158]
* 117016057: cytochrome c oxidase subunit 4 [K02263]
* 117034638: cytochrome c oxidase subunit 4 [K02263]
* 117020379: cytochrome c oxidase subunit 5a [K02264]
* 117023549: cytochrome c oxidase subunit 5a [K02264]
* 117019269: cytochrome c oxidase subunit 5b [K02265]
* 117021499: cytochrome c oxidase subunit 5b [K02265]
* 117014513: cytochrome c oxidase subunit 6a [K02266]
* 117017226: cytochrome c oxidase subunit 6a [K02266]
* 117019821: cytochrome c oxidase subunit 6a [K02266]
* 117025940: cytochrome c oxidase subunit 6b [K02267]
* 117030151: cytochrome c oxidase subunit 6b [K02267]
* 117030283: cytochrome c oxidase subunit 6b [K02267]
* 117034994: cytochrome c oxidase subunit 6b [K02267]
* 117035277: cytochrome c oxidase subunit 6b [K02267]
* 117016215: cytochrome c oxidase subunit 6c [K02268]
* 117018742: cytochrome c oxidase subunit 6c [K02268]
* 117022352: cytochrome c oxidase subunit 6c [K02268]
* 117027440: cytochrome c oxidase subunit 6c [K02268]
* 117029880: cytochrome c oxidase subunit 6c [K02268]
* 117034035: cytochrome c oxidase subunit 6c [K02268]
* 117013867: cytochrome c oxidase subunit 7a [K02270]
* 117020750: cytochrome c oxidase subunit 7a [K02270]
* COX7A2L (117033425): cytochrome c oxidase subunit 7a [K02270]
* 117034995: cytochrome c oxidase subunit 7a [K02270]
* 117017505: cytochrome c oxidase subunit 7b [K02271]
* 117022452: cytochrome c oxidase subunit 7b [K02271]
* 117025637: cytochrome c oxidase subunit 7b [K02271]
* 117034361: cytochrome c oxidase subunit 7b [K02271]
* 117017295: cytochrome c oxidase subunit 7c [K02272]
* 117020688: cytochrome c oxidase subunit 7c [K02272]
* 117023071: cytochrome c oxidase subunit 7c [K02272]
* 117025294: cytochrome c oxidase subunit 7c [K02272]
* 117027340: cytochrome c oxidase subunit 7c [K02272]
* 117034022: cytochrome c oxidase subunit 7c [K02272]
* 117037164: cytochrome c oxidase subunit 7c [K02272]
* 117030626: cytochrome c oxidase subunit 8 [K02273]
* NFKB1 (117022439): nuclear factor NF-kappa-B p105 subunit isoform X1 [K02580]
* PIK3R1 (117024531): phosphatidylinositol 3-kinase regulatory subunit alpha isoform X1 [K02649]
* PIK3R3 (117027160): phosphoinositide-3-kinase regulatory subunit alpha/beta/delta [K02649]
* PIK3R2 (117038261): phosphatidylinositol 3-kinase regulatory subunit beta isoform X1 [K02649]
* 117013636: GTPase HRas-like [K02833]
* HRAS (117029835): LOW QUALITY PROTEIN: GTPase HRas [K02833]
* SOS2 (117022939): son of sevenless homolog 2 isoform X1 [K03099]
* SOS1 (117032869): son of sevenless homolog 1 isoform X1 [K03099]
* CAT (117030154): catalase [K03781; EC 1.11.1.6]
* NDUFS1 (117025739): NADH-ubiquinone oxidoreductase 75 kDa subunit, mitochondrial [K03934; EC 7.1.1.2]
* NDUFS2 (117014402): NADH dehydrogenase [ubiquinone] iron-sulfur protein 2, mitochondrial [K03935; EC 7.1.1.2]
* NDUFS3 (117030055): NADH dehydrogenase [ubiquinone] iron-sulfur protein 3, mitochondrial [K03936; EC 7.1.1.2]
* NDUFS4 (117025337): NADH dehydrogenase [ubiquinone] iron-sulfur protein 4, mitochondrial [K03937]
* NDUFS5 (117026534): NADH dehydrogenase [ubiquinone] iron-sulfur protein 5 [K03938]
* NDUFS6 (117025142): NADH dehydrogenase [ubiquinone] iron-sulfur protein 6, mitochondrial [K03939]
* NDUFS7 (117037670): NADH dehydrogenase [ubiquinone] iron-sulfur protein 7, mitochondrial [K03940; EC 7.1.1.2]
* NDUFS8 (117030216): NADH dehydrogenase [ubiquinone] iron-sulfur protein 8, mitochondrial [K03941; EC 7.1.1.2]
* NDUFV1 (117031276): NADH dehydrogenase [ubiquinone] flavoprotein 1, mitochondrial [K03942; EC 7.1.1.2]
* NDUFV2 (117011815): NADH dehydrogenase [ubiquinone] flavoprotein 2, mitochondrial [K03943; EC 7.1.1.2]
* NDUFV3 (117037775): NADH dehydrogenase [ubiquinone] flavoprotein 3, mitochondrial isoform X1 [K03944]
* 117013892: NADH dehydrogenase [ubiquinone] 1 alpha subcomplex subunit 1-like [K03945]
* NDUFA1 (117020414): NADH dehydrogenase [ubiquinone] 1 alpha subcomplex subunit 1 [K03945]
* NDUFA2 (117016928): NADH dehydrogenase [ubiquinone] 1 alpha subcomplex subunit 2 [K03946]
* 117012235: NADH dehydrogenase [ubiquinone] 1 alpha subcomplex subunit 3-like [K03947]
* NDUFA3 (117034515): NADH dehydrogenase [ubiquinone] 1 alpha subcomplex subunit 3 [K03947]
* 117012439: cytochrome c oxidase subunit NDUFA4-like [K03948]
* 117012528: cytochrome c oxidase subunit NDUFA4 [K03948]
* 117017699: cytochrome c oxidase subunit NDUFA4-like [K03948]
* 117019217: cytochrome c oxidase subunit NDUFA4-like [K03948]
* 117020602: cytochrome c oxidase subunit NDUFA4-like [K03948]
* 117021509: cytochrome c oxidase subunit NDUFA4-like [K03948]
* 117022975: cytochrome c oxidase subunit NDUFA4-like [K03948]
* COXFA4L2 (117028584): NADH dehydrogenase [ubiquinone] 1 alpha subcomplex subunit 4-like 2 [K03948]
* 117032495: cytochrome c oxidase subunit NDUFA4-like [K03948]
* 117032927: cytochrome c oxidase subunit NDUFA4 [K03948]
* 117033660: cytochrome c oxidase subunit NDUFA4 [K03948]
* 117034636: cytochrome c oxidase subunit NDUFA4 [K03948]
* 117038522: cytochrome c oxidase subunit NDUFA4-like [K03948]
* 117013704: NADH dehydrogenase [ubiquinone] 1 alpha subcomplex subunit 5-like [K03949]
* NDUFA5 (117018288): NADH dehydrogenase [ubiquinone] 1 alpha subcomplex subunit 5 [K03949]
* 117026240: NADH dehydrogenase [ubiquinone] 1 alpha subcomplex subunit 5-like [K03949]
* 117026264: NADH dehydrogenase [ubiquinone] 1 alpha subcomplex subunit 5-like isoform X1 [K03949]
* NDUFA6 (117029429): NADH dehydrogenase [ubiquinone] 1 alpha subcomplex subunit 6 [K03950]
* NDUFA7 (117037922): NADH dehydrogenase [ubiquinone] 1 alpha subcomplex subunit 7 [K03951]
* NDUFA8 (117032487): NADH dehydrogenase [ubiquinone] 1 alpha subcomplex subunit 8 [K03952]
* NDUFA9 (117029035): NADH dehydrogenase [ubiquinone] 1 alpha subcomplex subunit 9, mitochondrial isoform X1 [K03953]
* NDUFA10 (117025900): NADH dehydrogenase [ubiquinone] 1 alpha subcomplex subunit 10, mitochondrial [K03954]
* NDUFAB1 (117019356): acyl carrier protein, mitochondrial [K03955]
* NDUFA11 (117038340): NADH dehydrogenase [ubiquinone] 1 alpha subcomplex subunit 11 [K03956]
* NDUFB1 (117024244): NADH dehydrogenase [ubiquinone] 1 beta subcomplex subunit 1 [K03957]
* 117035392: NADH dehydrogenase [ubiquinone] 1 beta subcomplex subunit 1-like [K03957]
* NDUFB2 (117018092): NADH dehydrogenase [ubiquinone] 1 beta subcomplex subunit 2, mitochondrial [K03958]
* 117011836: NADH dehydrogenase [ubiquinone] 1 beta subcomplex subunit 3-like [K03959]
* NDUFB3 (117026237): NADH dehydrogenase [ubiquinone] 1 beta subcomplex subunit 3 [K03959]
* 117029978: NADH dehydrogenase [ubiquinone] 1 beta subcomplex subunit 3-like [K03959]
* 117019679: LOW QUALITY PROTEIN: NADH dehydrogenase [ubiquinone] 1 beta subcomplex subunit 4-like [K03960]
* NDUFB4 (117031556): NADH dehydrogenase [ubiquinone] 1 beta subcomplex subunit 4 [K03960]
* NDUFB5 (117033783): NADH dehydrogenase [ubiquinone] 1 beta subcomplex subunit 5, mitochondrial isoform X1 [K03961]
* NDUFB6 (117032446): NADH dehydrogenase [ubiquinone] 1 beta subcomplex subunit 6 isoform X1 [K03962]
* NDUFB7 (117037957): NADH dehydrogenase [ubiquinone] 1 beta subcomplex subunit 7 [K03963]
* NDUFB8 (117035923): NADH dehydrogenase [ubiquinone] 1 beta subcomplex subunit 8, mitochondrial isoform X1 [K03964]
* NDUFB9 (117034135): NADH dehydrogenase [ubiquinone] 1 beta subcomplex subunit 9 [K03965]
* NDUFB10 (117019764): NADH dehydrogenase [ubiquinone] 1 beta subcomplex subunit 10 [K03966]
* NDUFC1 (117037559): NADH dehydrogenase [ubiquinone] 1 subunit C1, mitochondrial [K03967]
* NDUFC2 (117031012): NADH dehydrogenase [ubiquinone] 1 subunit C2 isoform X1 [K03968]
* EGF (117021897): pro-epidermal growth factor isoform X1 [K04357]
* EGFR (117012187): epidermal growth factor receptor isoform X1 [K04361; EC 2.7.10.1]
* GRB2 (117013296): growth factor receptor-bound protein 2 [K04364]
* BRAF (117018062): serine/threonine-protein kinase B-raf isoform X1 [K04365; EC 2.7.11.1]
* RAF1 (117037259): RAF proto-oncogene serine/threonine-protein kinase isoform X1 [K04366; EC 2.7.11.1]
* MAP2K1 (117022968): dual specificity mitogen-activated protein kinase kinase 1 [K04368; EC 2.7.12.2]
* MAP2K2 (117037633): dual specificity mitogen-activated protein kinase kinase 2 [K04369; EC 2.7.12.2]
* MAPK1 (117017296): mitogen-activated protein kinase 1 [K04371; EC 2.7.11.24]
* FOS (117024158): proto-oncogene c-Fos [K04379]
* RAC1 (117016447): ras-related C3 botulinum toxin substrate 1 [K04392]
* MAP3K5 (117020789): mitogen-activated protein kinase kinase kinase 5 isoform X1 [K04426; EC 2.7.11.25]
* MAP2K4 (117013460): dual specificity mitogen-activated protein kinase kinase 4 isoform X1 [K04430; EC 2.7.12.2]
* MAP2K7 (117037761): dual specificity mitogen-activated protein kinase kinase 7 isoform X1 [K04431; EC 2.7.12.2]
* MAPK9 (117016634): mitogen-activated protein kinase 9 isoform X1 [K04440; EC 2.7.11.24]
* MAPK10 (117022220): mitogen-activated protein kinase 10 isoform X1 [K04440; EC 2.7.11.24]
* 117026302: mitogen-activated protein kinase 8-like [K04440; EC 2.7.11.24]
* MAPK8 (117035933): mitogen-activated protein kinase 8 isoform X1 [K04440; EC 2.7.11.24]
* MAPK14 (117016461): mitogen-activated protein kinase 14 isoform X1 [K04441; EC 2.7.11.24]
* MAPK13 (117020595): mitogen-activated protein kinase 13 [K04441; EC 2.7.11.24]
* MAPK11 (117029085): mitogen-activated protein kinase 11 isoform X1 [K04441; EC 2.7.11.24]
* MAPK12 (117029232): mitogen-activated protein kinase 12 isoform X1 [K04441; EC 2.7.11.24]
* JUN (117027175): transcription factor AP-1 [K04448]
* AKT3 (117018458): RAC-gamma serine/threonine-protein kinase isoform X1 [K04456; EC 2.7.11.1]
* AKT1 (117023560): RAC-alpha serine/threonine-protein kinase isoform X1 [K04456; EC 2.7.11.1]
* AKT2 (117035083): RAC-beta serine/threonine-protein kinase [K04456; EC 2.7.11.1]
* MAP3K14 (117013869): mitogen-activated protein kinase kinase kinase 14 [K04466; EC 2.7.11.25]
* CHUK (117036177): inhibitor of nuclear factor kappa-B kinase subunit alpha isoform X1 [K04467; EC 2.7.11.10]
* SOD2 (117020362): superoxide dismutase [Mn], mitochondrial [K04564; EC 1.15.1.1]
* SOD1 (117031769): superoxide dismutase [Cu-Zn] [K04565; EC 1.15.1.1]
* NFKBIA (117024116): NF-kappa-B inhibitor alpha [K04734]
* RELA (117030742): transcription factor p65 isoform X1 [K04735]
* MET (117018153): hepatocyte growth factor receptor isoform X1 [K05099; EC 2.7.10.1]
* VEGFA (117016780): vascular endothelial growth factor A isoform X1 [K05448]
* HGF (117012542): hepatocyte growth factor isoform X1 [K05460]
* NFE2L2 (117025786): nuclear factor erythroid 2-related factor 2 [K05638]
* PTPN1 (117015848): tyrosine-protein phosphatase non-receptor type 1 isoform X1 [K05696; EC 3.1.3.48]
* PTPRJ (117030248): receptor-type tyrosine-protein phosphatase eta [K05698; EC 3.1.3.48]
* SRC (117015911): proto-oncogene tyrosine-protein kinase Src isoform X1 [K05704; EC 2.7.10.2]
* PTK2 (117033640): focal adhesion kinase 1 isoform X1 [K05725; EC 2.7.10.2]
* VDAC1 (117016684): voltage-dependent anion-selective channel protein 1 [K05862]
* SLC25A4 (117021321): LOW QUALITY PROTEIN: ADP/ATP translocase 1 [K05863]
* 117023833: LOW QUALITY PROTEIN: ADP/ATP translocase 2-like [K05863]
* SLC25A5 (117028369): ADP/ATP translocase 2 [K05863]
* 117035497: LOW QUALITY PROTEIN: ADP/ATP translocase 3-like [K05863]
* SLC25A6 (117036658): ADP/ATP translocase 3 [K05863]
* SLC25A31 (117037410): ADP/ATP translocase 4 [K05863]
* PRKCD (117037221): protein kinase C delta type isoform X1 [K06068; EC 2.7.11.13]
* PRKD1 (117024007): serine/threonine-protein kinase D1 isoform X1 [K06070; EC 2.7.11.13]
* PRKD3 (117032931): serine/threonine-protein kinase D3 [K06070; EC 2.7.11.13]
* PRKD2 (117035187): serine/threonine-protein kinase D2 [K06070; EC 2.7.11.13]
* PDPK1 (117019434): 3-phosphoinositide-dependent protein kinase 1 isoform X1 [K06276; EC 2.7.11.1]
* ABL1 (117031775): tyrosine-protein kinase ABL1 isoform X1 [K06619; EC 2.7.10.2]
* IKBKB (117021384): inhibitor of nuclear factor kappa-B kinase subunit beta isoform X1 [K07209; EC 2.7.11.10]
* IKBKG (117020791): NF-kappa-B essential modulator isoform X1 [K07210]
* PTPN11 (117017450): tyrosine-protein phosphatase non-receptor type 11 isoform X1 [K07293; EC 3.1.3.48]
* 117026506: tyrosine-protein phosphatase non-receptor type 11-like [K07293; EC 3.1.3.48]
* 117024155: cytochrome P450 1A1 [K07408; EC 1.14.14.1]
* 117022727: cytochrome P450 1A2 [K07409; EC 1.14.14.1]
* 117033397: cytochrome P450 1B1 [K07410; EC 1.14.14.1]
* 117036334: cytochrome P450 family 2 subfamily E1 [K07415; EC 1.14.14.-]
* 117035363: LOW QUALITY PROTEIN: cytochrome P450 2F5-like [K07416; EC 1.14.14.1]
* KRAS (117028978): GTPase KRas isoform X1 [K07827]
* NRAS (117014672): GTPase NRas [K07828]
* NOX1 (117025704): NADPH oxidase 1 isoform X1 [K08008]
* 117035466: cytochrome b-245 light chain [K08009]
* NCF2 (117015215): neutrophil cytosol factor 2 [K08010]
* NCF1 (117025330): neutrophil cytosol factor 1 isoform X1 [K08011]
* HIF1A (117023595): hypoxia-inducible factor 1-alpha [K08268]
* EPHX2 (117037789): bifunctional epoxide hydrolase 2 isoform X1 [K08726; EC 3.3.2.10, 3.1.3.76]
* ARAF (117022263): serine/threonine-protein kinase A-Raf [K08845; EC 2.7.11.1]
* ABL2 (117014852): tyrosine-protein kinase ABL2 isoform X1 [K08887; EC 2.7.10.2]
* AHR (117012365): aryl hydrocarbon receptor [K09093]
* ARNT (117014588): aryl hydrocarbon receptor nuclear translocator isoform X1 [K09097]
* FOXO3 (117019600): forkhead box protein O3 [K09408]
* PPIF (117036342): peptidyl-prolyl cis-trans isomerase F, mitochondrial [K09565; EC 5.2.1.8]
* KEAP1 (117037884): kelch-like ECH-associated protein 1 [K10456]
* NDUFB11 (117022177): NADH dehydrogenase [ubiquinone] 1 beta subcomplex subunit 11, mitochondrial [K11351]
* NDUFA12 (117029275): NADH dehydrogenase [ubiquinone] 1 alpha subcomplex subunit 12 [K11352]
* NDUFA13 (117038310): NADH dehydrogenase [ubiquinone] 1 alpha subcomplex subunit 13 [K11353]
* LPO (117014104): lactoperoxidase [K12550; EC 1.11.1.7]
* ACP1 (117032999): low molecular weight phosphotyrosine protein phosphatase isoform X1 [K14394; EC 3.1.3.2, 3.1.3.48]
* 117036748: LOW QUALITY PROTEIN: low molecular weight phosphotyrosine protein phosphatase-like [K14394; EC 3.1.3.2, 3.1.3.48]
* SLC26A1 (117022204): solute carrier family 26 (sulfate anion transporter), member 1 [K14700]
* SLC26A2 (117016538): solute carrier family 26 (sulfate anion transporter), member 2 [K14701]
* SLC26A6 (117037268): solute carrier family 26 (sulfate anion transporter), member 6 [K14704]
* SLC26A9 (117014848): solute carrier family 26 (sulfate anion transporter), member 9 [K14706]
* VDAC2 (117036062): voltage-dependent anion-selective channel protein 2 [K15040]
* VDAC3 (117021686): voltage-dependent anion-selective channel protein 3 isoform X1 [K15041]
* NOX4 (117031168): NADPH oxidase 4 [K21423; EC 1.6.3.-]
* EPHX3 (117037837): epoxide hydrolase 3 [K22368; EC 3.3.2.10]
* EPHX4 (117027327): epoxide hydrolase 4 [K22369; EC 3.3.-.-]

This pathway is Chemical carcinogenesis - reactive oxygen species - Rhinolophus ferrumequinum (greater horseshoe bat).
KEGG pathway rfq05208
Class: Human Diseases > Cancer: overview
